ONIVA01G44840 targets (part 1 of 7)
Oryza nivara, PlantRegMap

Method: promoter scan with the factor's binding motif, no further support

Genes with the motif in their promoter (13292):
EPlONIG00000000018 EPlONIG00000000023 EPlONIG00000000027 EPlONIG00000000029 EPlONIG00000000042 EPlONIG00000000043 EPlONIG00000000044 EPlONIG00000000055 EPlONIG00000000056 EPlONIG00000000078 EPlONIG00000000080 EPlONIG00000000090 EPlONIG00000000101 EPlONIG00000000126 EPlONIG00000000129 EPlONIG00000000140 EPlONIG00000000156 EPlONIG00000000178 EPlONIG00000000179 EPlONIG00000000212 EPlONIG00000000221 EPlONIG00000000222 EPlONIG00000000233 EPlONIG00000000239 EPlONIG00000000241
EPlONIG00000000261 EPlONIG00000000282 EPlONIG00000000299 EPlONIG00000000309 EPlONIG00000000328 EPlONIG00000000329 EPlONIG00000000342 EPlONIG00000000361 EPlONIG00000000362 EPlONIG00000000407 EPlONIG00000000470 EPlONIG00000000478 EPlONIG00000000479 EPlONIG00000000485 EPlONIG00000000534 EPlONIG00000000551 EPlONIG00000000599 EPlONIG00000000600 EPlONIG00000000625 EPlONIG00000000630 EPlONIG00000000632 EPlONIG00000000696 EPlONIG00000000707 EPlONIG00000000743 EPlONIG00000000764
EPlONIG00000000766 EPlONIG00000000767 EPlONIG00000000797 EPlONIG00000000800 EPlONIG00000000801 EPlONIG00000000807 EPlONIG00000000850 EPlONIG00000000859 EPlONIG00000000860 EPlONIG00000000868 EPlONIG00000000874 EPlONIG00000000883 EPlONIG00000000892 EPlONIG00000000912 EPlONIG00000000944 EPlONIG00000000945 EPlONIG00000000967 EPlONIG00000000968 EPlONIG00000001013 EPlONIG00000001015 EPlONIG00000001016 EPlONIG00000001068 EPlONIG00000001073 EPlONIG00000001079 EPlONIG00000001113
EPlONIG00000001117 EPlONIG00000001132 EPlONIG00000001141 EPlONIG00000001144 EPlONIG00000001182 EPlONIG00000001191 EPlONIG00000001195 EPlONIG00000001231 EPlONIG00000001258 EPlONIG00000001278 EPlONIG00000001315 EPlONIG00000001320 EPlONIG00000001321 EPlONIG00000001349 EPlONIG00000001357 EPlONIG00000001363 EPlONIG00000001389 EPlONIG00000001402 EPlONIG00000001429 EPlONIG00000001442 EPlONIG00000001474 EPlONIG00000001491 EPlONIG00000001500 EPlONIG00000001504 EPlONIG00000001518
EPlONIG00000001520 EPlONIG00000001525 EPlONIG00000001558 EPlONIG00000001560 EPlONIG00000001563 EPlONIG00000001567 EPlONIG00000001608 EPlONIG00000001625 EPlONIG00000001630 EPlONIG00000001662 EPlONIG00000001668 EPlONIG00000001670 EPlONIG00000001681 EPlONIG00000001685 EPlONIG00000001698 EPlONIG00000001703 EPlONIG00000001706 EPlONIG00000001713 EPlONIG00000001731 EPlONIG00000001733 EPlONIG00000001751 EPlONIG00000001756 EPlONIG00000001765 EPlONIG00000001766 EPlONIG00000001770
EPlONIG00000001795 EPlONIG00000001821 EPlONIG00000001824 EPlONIG00000001830 EPlONIG00000001841 EPlONIG00000001857 EPlONIG00000001861 EPlONIG00000001864 EPlONIG00000001886 EPlONIG00000001925 EPlONIG00000001932 EPlONIG00000001947 EPlONIG00000001957 ONIVA01G00070 ONIVA01G00090 ONIVA01G00150 ONIVA01G00230 ONIVA01G00390 ONIVA01G00420 ONIVA01G00470 ONIVA01G00480 ONIVA01G00490 ONIVA01G00500 ONIVA01G00520 ONIVA01G00570
ONIVA01G00590 ONIVA01G00620 ONIVA01G00630 ONIVA01G00700 ONIVA01G00720 ONIVA01G00730 ONIVA01G00790 ONIVA01G00800 ONIVA01G00810 ONIVA01G00830 ONIVA01G00840 ONIVA01G00860 ONIVA01G00870 ONIVA01G00890 ONIVA01G00900 ONIVA01G00910 ONIVA01G00980 ONIVA01G01010 ONIVA01G01020 ONIVA01G01050 ONIVA01G01100 ONIVA01G01150 ONIVA01G01170 ONIVA01G01240 ONIVA01G01350
ONIVA01G01360 ONIVA01G01410 ONIVA01G01480 ONIVA01G01490 ONIVA01G01540 ONIVA01G01580 ONIVA01G01620 ONIVA01G01760 ONIVA01G01770 ONIVA01G01780 ONIVA01G01800 ONIVA01G01810 ONIVA01G01910 ONIVA01G01940 ONIVA01G01950 ONIVA01G02030 ONIVA01G02050 ONIVA01G02120 ONIVA01G02140 ONIVA01G02170 ONIVA01G02270 ONIVA01G02300 ONIVA01G02310 ONIVA01G02320 ONIVA01G02390
ONIVA01G02400 ONIVA01G02460 ONIVA01G02470 ONIVA01G02510 ONIVA01G02520 ONIVA01G02530 ONIVA01G02550 ONIVA01G02570 ONIVA01G02590 ONIVA01G02630 ONIVA01G02640 ONIVA01G02660 ONIVA01G02680 ONIVA01G02760 ONIVA01G02790 ONIVA01G02800 ONIVA01G02810 ONIVA01G02830 ONIVA01G02840 ONIVA01G02880 ONIVA01G02890 ONIVA01G02900 ONIVA01G02920 ONIVA01G02950 ONIVA01G02960
ONIVA01G02990 ONIVA01G03020 ONIVA01G03030 ONIVA01G03070 ONIVA01G03080 ONIVA01G03110 ONIVA01G03120 ONIVA01G03160 ONIVA01G03190 ONIVA01G03220 ONIVA01G03250 ONIVA01G03310 ONIVA01G03320 ONIVA01G03330 ONIVA01G03350 ONIVA01G03370 ONIVA01G03400 ONIVA01G03410 ONIVA01G03420 ONIVA01G03440 ONIVA01G03460 ONIVA01G03490 ONIVA01G03510 ONIVA01G03530 ONIVA01G03650
ONIVA01G03680 ONIVA01G03690 ONIVA01G03710 ONIVA01G03720 ONIVA01G03760 ONIVA01G03770 ONIVA01G03780 ONIVA01G03790 ONIVA01G03830 ONIVA01G03840 ONIVA01G03850 ONIVA01G03860 ONIVA01G03870 ONIVA01G03880 ONIVA01G03910 ONIVA01G03920 ONIVA01G03940 ONIVA01G03950 ONIVA01G04030 ONIVA01G04050 ONIVA01G04060 ONIVA01G04080 ONIVA01G04090 ONIVA01G04100 ONIVA01G04170
ONIVA01G04180 ONIVA01G04200 ONIVA01G04210 ONIVA01G04260 ONIVA01G04270 ONIVA01G04320 ONIVA01G04330 ONIVA01G04360 ONIVA01G04380 ONIVA01G04400 ONIVA01G04410 ONIVA01G04460 ONIVA01G04470 ONIVA01G04480 ONIVA01G04530 ONIVA01G04560 ONIVA01G04580 ONIVA01G04590 ONIVA01G04620 ONIVA01G04630 ONIVA01G04670 ONIVA01G04680 ONIVA01G04700 ONIVA01G04730 ONIVA01G04780
ONIVA01G04800 ONIVA01G04810 ONIVA01G04820 ONIVA01G04830 ONIVA01G04860 ONIVA01G04870 ONIVA01G04890 ONIVA01G04940 ONIVA01G04950 ONIVA01G04970 ONIVA01G05030 ONIVA01G05040 ONIVA01G05050 ONIVA01G05080 ONIVA01G05100 ONIVA01G05110 ONIVA01G05120 ONIVA01G05160 ONIVA01G05170 ONIVA01G05200 ONIVA01G05230 ONIVA01G05240 ONIVA01G05290 ONIVA01G05330 ONIVA01G05340
ONIVA01G05380 ONIVA01G05390 ONIVA01G05400 ONIVA01G05420 ONIVA01G05440 ONIVA01G05450 ONIVA01G05490 ONIVA01G05520 ONIVA01G05540 ONIVA01G05570 ONIVA01G05590 ONIVA01G05600 ONIVA01G05630 ONIVA01G05660 ONIVA01G05690 ONIVA01G05730 ONIVA01G05760 ONIVA01G05800 ONIVA01G05820 ONIVA01G05840 ONIVA01G05870 ONIVA01G05880 ONIVA01G05900 ONIVA01G05910 ONIVA01G05920
ONIVA01G05940 ONIVA01G05950 ONIVA01G05960 ONIVA01G05980 ONIVA01G05990 ONIVA01G06000 ONIVA01G06030 ONIVA01G06040 ONIVA01G06060 ONIVA01G06110 ONIVA01G06130 ONIVA01G06160 ONIVA01G06180 ONIVA01G06200 ONIVA01G06210 ONIVA01G06220 ONIVA01G06230 ONIVA01G06240 ONIVA01G06250 ONIVA01G06260 ONIVA01G06270 ONIVA01G06280 ONIVA01G06290 ONIVA01G06300 ONIVA01G06340
ONIVA01G06350 ONIVA01G06380 ONIVA01G06390 ONIVA01G06460 ONIVA01G06480 ONIVA01G06490 ONIVA01G06510 ONIVA01G06530 ONIVA01G06540 ONIVA01G06560 ONIVA01G06630 ONIVA01G06670 ONIVA01G06710 ONIVA01G06760 ONIVA01G06800 ONIVA01G06840 ONIVA01G06850 ONIVA01G06860 ONIVA01G06880 ONIVA01G06900 ONIVA01G06930 ONIVA01G06940 ONIVA01G06950 ONIVA01G06960 ONIVA01G07000
ONIVA01G07040 ONIVA01G07050 ONIVA01G07060 ONIVA01G07070 ONIVA01G07080 ONIVA01G07180 ONIVA01G07200 ONIVA01G07230 ONIVA01G07240 ONIVA01G07250 ONIVA01G07260 ONIVA01G07270 ONIVA01G07280 ONIVA01G07290 ONIVA01G07300 ONIVA01G07340 ONIVA01G07400 ONIVA01G07430 ONIVA01G07440 ONIVA01G07480 ONIVA01G07520 ONIVA01G07550 ONIVA01G07570 ONIVA01G07580 ONIVA01G07610
ONIVA01G07630 ONIVA01G07650 ONIVA01G07660 ONIVA01G07700 ONIVA01G07730 ONIVA01G07750 ONIVA01G07760 ONIVA01G07770 ONIVA01G07820 ONIVA01G07870 ONIVA01G07910 ONIVA01G07920 ONIVA01G07930 ONIVA01G07940 ONIVA01G07950 ONIVA01G07970 ONIVA01G07980 ONIVA01G07990 ONIVA01G08030 ONIVA01G08090 ONIVA01G08100 ONIVA01G08110 ONIVA01G08160 ONIVA01G08170 ONIVA01G08180
ONIVA01G08190 ONIVA01G08210 ONIVA01G08220 ONIVA01G08230 ONIVA01G08240 ONIVA01G08250 ONIVA01G08270 ONIVA01G08300 ONIVA01G08310 ONIVA01G08330 ONIVA01G08340 ONIVA01G08350 ONIVA01G08370 ONIVA01G08380 ONIVA01G08400 ONIVA01G08420 ONIVA01G08450 ONIVA01G08460 ONIVA01G08480 ONIVA01G08510 ONIVA01G08530 ONIVA01G08540 ONIVA01G08560 ONIVA01G08580 ONIVA01G08590
ONIVA01G08630 ONIVA01G08670 ONIVA01G08680 ONIVA01G08720 ONIVA01G08730 ONIVA01G08740 ONIVA01G08830 ONIVA01G08840 ONIVA01G08860 ONIVA01G08870 ONIVA01G08880 ONIVA01G08910 ONIVA01G08990 ONIVA01G09040 ONIVA01G09060 ONIVA01G09110 ONIVA01G09150 ONIVA01G09160 ONIVA01G09250 ONIVA01G09340 ONIVA01G09400 ONIVA01G09410 ONIVA01G09420 ONIVA01G09470 ONIVA01G09510
ONIVA01G09550 ONIVA01G09570 ONIVA01G09580 ONIVA01G09590 ONIVA01G09620 ONIVA01G09640 ONIVA01G09650 ONIVA01G09660 ONIVA01G09670 ONIVA01G09730 ONIVA01G09780 ONIVA01G09790 ONIVA01G09820 ONIVA01G09850 ONIVA01G09860 ONIVA01G09880 ONIVA01G09900 ONIVA01G09930 ONIVA01G09950 ONIVA01G09980 ONIVA01G10010 ONIVA01G10030 ONIVA01G10040 ONIVA01G10050 ONIVA01G10060
ONIVA01G10080 ONIVA01G10190 ONIVA01G10210 ONIVA01G10230 ONIVA01G10290 ONIVA01G10380 ONIVA01G10430 ONIVA01G10460 ONIVA01G10530 ONIVA01G10540 ONIVA01G10550 ONIVA01G10600 ONIVA01G10620 ONIVA01G10640 ONIVA01G10650 ONIVA01G10670 ONIVA01G10680 ONIVA01G10690 ONIVA01G10700 ONIVA01G10740 ONIVA01G10750 ONIVA01G10760 ONIVA01G10800 ONIVA01G10810 ONIVA01G10840
ONIVA01G10900 ONIVA01G10930 ONIVA01G10960 ONIVA01G10980 ONIVA01G11030 ONIVA01G11040 ONIVA01G11140 ONIVA01G11150 ONIVA01G11200 ONIVA01G11250 ONIVA01G11280 ONIVA01G11290 ONIVA01G11360 ONIVA01G11380 ONIVA01G11390 ONIVA01G11420 ONIVA01G11430 ONIVA01G11440 ONIVA01G11450 ONIVA01G11470 ONIVA01G11480 ONIVA01G11490 ONIVA01G11500 ONIVA01G11510 ONIVA01G11560
ONIVA01G11590 ONIVA01G11600 ONIVA01G11630 ONIVA01G11640 ONIVA01G11650 ONIVA01G11660 ONIVA01G11670 ONIVA01G11680 ONIVA01G11690 ONIVA01G11710 ONIVA01G11740 ONIVA01G11750 ONIVA01G11760 ONIVA01G11780 ONIVA01G11800 ONIVA01G11810 ONIVA01G11820 ONIVA01G11860 ONIVA01G11880 ONIVA01G11930 ONIVA01G11960 ONIVA01G11980 ONIVA01G11990 ONIVA01G12000 ONIVA01G12010
ONIVA01G12020 ONIVA01G12030 ONIVA01G12060 ONIVA01G12100 ONIVA01G12110 ONIVA01G12160 ONIVA01G12180 ONIVA01G12200 ONIVA01G12210 ONIVA01G12220 ONIVA01G12260 ONIVA01G12390 ONIVA01G12400 ONIVA01G12410 ONIVA01G12430 ONIVA01G12440 ONIVA01G12460 ONIVA01G12470 ONIVA01G12500 ONIVA01G12520 ONIVA01G12630 ONIVA01G12660 ONIVA01G12670 ONIVA01G12690 ONIVA01G12700
ONIVA01G12710 ONIVA01G12750 ONIVA01G12760 ONIVA01G12770 ONIVA01G12790 ONIVA01G12810 ONIVA01G12840 ONIVA01G12870 ONIVA01G12920 ONIVA01G12930 ONIVA01G12940 ONIVA01G12970 ONIVA01G12990 ONIVA01G13010 ONIVA01G13020 ONIVA01G13060 ONIVA01G13070 ONIVA01G13080 ONIVA01G13130 ONIVA01G13150 ONIVA01G13180 ONIVA01G13190 ONIVA01G13210 ONIVA01G13290 ONIVA01G13320
ONIVA01G13360 ONIVA01G13370 ONIVA01G13380 ONIVA01G13400 ONIVA01G13430 ONIVA01G13450 ONIVA01G13490 ONIVA01G13500 ONIVA01G13510 ONIVA01G13520 ONIVA01G13540 ONIVA01G13560 ONIVA01G13580 ONIVA01G13590 ONIVA01G13600 ONIVA01G13630 ONIVA01G13640 ONIVA01G13650 ONIVA01G13670 ONIVA01G13720 ONIVA01G13730 ONIVA01G13770 ONIVA01G13800 ONIVA01G13810 ONIVA01G13820
ONIVA01G13840 ONIVA01G13860 ONIVA01G13870 ONIVA01G13880 ONIVA01G13910 ONIVA01G13930 ONIVA01G13940 ONIVA01G13980 ONIVA01G14000 ONIVA01G14010 ONIVA01G14050 ONIVA01G14070 ONIVA01G14080 ONIVA01G14090 ONIVA01G14110 ONIVA01G14130 ONIVA01G14140 ONIVA01G14150 ONIVA01G14160 ONIVA01G14180 ONIVA01G14220 ONIVA01G14230 ONIVA01G14310 ONIVA01G14340 ONIVA01G14420
ONIVA01G14480 ONIVA01G14510 ONIVA01G14530 ONIVA01G14720 ONIVA01G14790 ONIVA01G14810 ONIVA01G14820 ONIVA01G14830 ONIVA01G14840 ONIVA01G14850 ONIVA01G14890 ONIVA01G14910 ONIVA01G14920 ONIVA01G14960 ONIVA01G14990 ONIVA01G15000 ONIVA01G15010 ONIVA01G15080 ONIVA01G15090 ONIVA01G15110 ONIVA01G15140 ONIVA01G15170 ONIVA01G15230 ONIVA01G15290 ONIVA01G15330
ONIVA01G15340 ONIVA01G15380 ONIVA01G15400 ONIVA01G15410 ONIVA01G15470 ONIVA01G15480 ONIVA01G15550 ONIVA01G15590 ONIVA01G15620 ONIVA01G15630 ONIVA01G15660 ONIVA01G15810 ONIVA01G15830 ONIVA01G15860 ONIVA01G15880 ONIVA01G15900 ONIVA01G15920 ONIVA01G15960 ONIVA01G15970 ONIVA01G16050 ONIVA01G16070 ONIVA01G16110 ONIVA01G16250 ONIVA01G16310 ONIVA01G16320
ONIVA01G16340 ONIVA01G16410 ONIVA01G16420 ONIVA01G16480 ONIVA01G16540 ONIVA01G16550 ONIVA01G16580 ONIVA01G16710 ONIVA01G16730 ONIVA01G16800 ONIVA01G16810 ONIVA01G16830 ONIVA01G16880 ONIVA01G16900 ONIVA01G16910 ONIVA01G16930 ONIVA01G16940 ONIVA01G16960 ONIVA01G16980 ONIVA01G17010 ONIVA01G17020 ONIVA01G17030 ONIVA01G17070 ONIVA01G17110 ONIVA01G17150
ONIVA01G17160 ONIVA01G17200 ONIVA01G17250 ONIVA01G17290 ONIVA01G17380 ONIVA01G17450 ONIVA01G17470 ONIVA01G17490 ONIVA01G17520 ONIVA01G17540 ONIVA01G17590 ONIVA01G17660 ONIVA01G17700 ONIVA01G17710 ONIVA01G17720 ONIVA01G17760 ONIVA01G17860 ONIVA01G17870 ONIVA01G17970 ONIVA01G17980 ONIVA01G18000 ONIVA01G18050 ONIVA01G18090 ONIVA01G18110 ONIVA01G18150
ONIVA01G18200 ONIVA01G18410 ONIVA01G18460 ONIVA01G18490 ONIVA01G18500 ONIVA01G18520 ONIVA01G18610 ONIVA01G18640 ONIVA01G18650 ONIVA01G18660 ONIVA01G18670 ONIVA01G18680 ONIVA01G18710 ONIVA01G18720 ONIVA01G18760 ONIVA01G18780 ONIVA01G18820 ONIVA01G18840 ONIVA01G18870 ONIVA01G18880 ONIVA01G18900 ONIVA01G18910 ONIVA01G18940 ONIVA01G18990 ONIVA01G19000
ONIVA01G19030 ONIVA01G19080 ONIVA01G19210 ONIVA01G19290 ONIVA01G19330 ONIVA01G19350 ONIVA01G19410 ONIVA01G19440 ONIVA01G19470 ONIVA01G19480 ONIVA01G19540 ONIVA01G19610 ONIVA01G19620 ONIVA01G19630 ONIVA01G19650 ONIVA01G19660 ONIVA01G19750 ONIVA01G19770 ONIVA01G19780 ONIVA01G19790 ONIVA01G19800 ONIVA01G19810 ONIVA01G19820 ONIVA01G19890 ONIVA01G20010
ONIVA01G20020 ONIVA01G20040 ONIVA01G20050 ONIVA01G20120 ONIVA01G20170 ONIVA01G20180 ONIVA01G20210 ONIVA01G20230 ONIVA01G20270 ONIVA01G20280 ONIVA01G20340 ONIVA01G20360 ONIVA01G20380 ONIVA01G20400 ONIVA01G20430 ONIVA01G20460 ONIVA01G20510 ONIVA01G20530 ONIVA01G20540 ONIVA01G20590 ONIVA01G20640 ONIVA01G20660 ONIVA01G20690 ONIVA01G20700 ONIVA01G20710
ONIVA01G20750 ONIVA01G20790 ONIVA01G20810 ONIVA01G20830 ONIVA01G20840 ONIVA01G20870 ONIVA01G20890 ONIVA01G20910 ONIVA01G20930 ONIVA01G20950 ONIVA01G21020 ONIVA01G21030 ONIVA01G21040 ONIVA01G21050 ONIVA01G21100 ONIVA01G21200 ONIVA01G21210 ONIVA01G21330 ONIVA01G21360 ONIVA01G21400 ONIVA01G21450 ONIVA01G21460 ONIVA01G21470 ONIVA01G21480 ONIVA01G21490
ONIVA01G21500 ONIVA01G21560 ONIVA01G21570 ONIVA01G21580 ONIVA01G21590 ONIVA01G21620 ONIVA01G21630 ONIVA01G21640 ONIVA01G21650 ONIVA01G21670 ONIVA01G21680 ONIVA01G21690 ONIVA01G21710 ONIVA01G21720 ONIVA01G21730 ONIVA01G21740 ONIVA01G21770 ONIVA01G21790 ONIVA01G21810 ONIVA01G21850 ONIVA01G21890 ONIVA01G21910 ONIVA01G21940 ONIVA01G21970 ONIVA01G22000
ONIVA01G22040 ONIVA01G22120 ONIVA01G22140 ONIVA01G22160 ONIVA01G22170 ONIVA01G22190 ONIVA01G22210 ONIVA01G22260 ONIVA01G22270 ONIVA01G22280 ONIVA01G22390 ONIVA01G22400 ONIVA01G22440 ONIVA01G22450 ONIVA01G22480 ONIVA01G22490 ONIVA01G22540 ONIVA01G22550 ONIVA01G22620 ONIVA01G22630 ONIVA01G22640 ONIVA01G22650 ONIVA01G22690 ONIVA01G22720 ONIVA01G22730
ONIVA01G22740 ONIVA01G22760 ONIVA01G22770 ONIVA01G22790 ONIVA01G22800 ONIVA01G22810 ONIVA01G22820 ONIVA01G22840 ONIVA01G22850 ONIVA01G22880 ONIVA01G22890 ONIVA01G22930 ONIVA01G23000 ONIVA01G23020 ONIVA01G23050 ONIVA01G23090 ONIVA01G23110 ONIVA01G23120 ONIVA01G23130 ONIVA01G23170 ONIVA01G23200 ONIVA01G23240 ONIVA01G23260 ONIVA01G23290 ONIVA01G23340
ONIVA01G23360 ONIVA01G23390 ONIVA01G23400 ONIVA01G23460 ONIVA01G23560 ONIVA01G23590 ONIVA01G23600 ONIVA01G23670 ONIVA01G23690 ONIVA01G23750 ONIVA01G23760 ONIVA01G23770 ONIVA01G23790 ONIVA01G23800 ONIVA01G23810 ONIVA01G23850 ONIVA01G23870 ONIVA01G23880 ONIVA01G23900 ONIVA01G23910 ONIVA01G23920 ONIVA01G23930 ONIVA01G23940 ONIVA01G23960 ONIVA01G23980
ONIVA01G24050 ONIVA01G24060 ONIVA01G24080 ONIVA01G24090 ONIVA01G24100 ONIVA01G24110 ONIVA01G24150 ONIVA01G24190 ONIVA01G24210 ONIVA01G24220 ONIVA01G24270 ONIVA01G24280 ONIVA01G24330 ONIVA01G24390 ONIVA01G24400 ONIVA01G24420 ONIVA01G24430 ONIVA01G24440 ONIVA01G24460 ONIVA01G24470 ONIVA01G24480 ONIVA01G24490 ONIVA01G24640 ONIVA01G24660 ONIVA01G24670
ONIVA01G24720 ONIVA01G24760 ONIVA01G24770 ONIVA01G24790 ONIVA01G24820 ONIVA01G24840 ONIVA01G24860 ONIVA01G24900 ONIVA01G24910 ONIVA01G24920 ONIVA01G24940 ONIVA01G24990 ONIVA01G25040 ONIVA01G25080 ONIVA01G25090 ONIVA01G25130 ONIVA01G25140 ONIVA01G25160 ONIVA01G25190 ONIVA01G25210 ONIVA01G25220 ONIVA01G25230 ONIVA01G25240 ONIVA01G25280 ONIVA01G25290
ONIVA01G25340 ONIVA01G25350 ONIVA01G25390 ONIVA01G25430 ONIVA01G25450 ONIVA01G25470 ONIVA01G25490 ONIVA01G25510 ONIVA01G25520 ONIVA01G25530 ONIVA01G25550 ONIVA01G25560 ONIVA01G25570 ONIVA01G25600 ONIVA01G25610 ONIVA01G25620 ONIVA01G25630 ONIVA01G25640 ONIVA01G25710 ONIVA01G25750 ONIVA01G25760 ONIVA01G25800 ONIVA01G25830 ONIVA01G25860 ONIVA01G25880
ONIVA01G25900 ONIVA01G25910 ONIVA01G25930 ONIVA01G25940 ONIVA01G25950 ONIVA01G25970 ONIVA01G25990 ONIVA01G26000 ONIVA01G26020 ONIVA01G26080 ONIVA01G26100 ONIVA01G26140 ONIVA01G26230 ONIVA01G26240 ONIVA01G26250 ONIVA01G26260 ONIVA01G26300 ONIVA01G26350 ONIVA01G26360 ONIVA01G26390 ONIVA01G26420 ONIVA01G26440 ONIVA01G26450 ONIVA01G26470 ONIVA01G26500
ONIVA01G26520 ONIVA01G26580 ONIVA01G26590 ONIVA01G26610 ONIVA01G26630 ONIVA01G26660 ONIVA01G26670 ONIVA01G26710 ONIVA01G26740 ONIVA01G26760 ONIVA01G26770 ONIVA01G26780 ONIVA01G26820 ONIVA01G26850 ONIVA01G26860 ONIVA01G26900 ONIVA01G26980 ONIVA01G26990 ONIVA01G27010 ONIVA01G27050 ONIVA01G27060 ONIVA01G27110 ONIVA01G27140 ONIVA01G27150 ONIVA01G27160
ONIVA01G27210 ONIVA01G27230 ONIVA01G27310 ONIVA01G27320 ONIVA01G27340 ONIVA01G27350 ONIVA01G27380 ONIVA01G27400 ONIVA01G27440 ONIVA01G27530 ONIVA01G27560 ONIVA01G27570 ONIVA01G27610 ONIVA01G27670 ONIVA01G27690 ONIVA01G27700 ONIVA01G27740 ONIVA01G27790 ONIVA01G27810 ONIVA01G27830 ONIVA01G27840 ONIVA01G27900 ONIVA01G27910 ONIVA01G27970 ONIVA01G27980
ONIVA01G27990 ONIVA01G28030 ONIVA01G28040 ONIVA01G28100 ONIVA01G28150 ONIVA01G28180 ONIVA01G28200 ONIVA01G28250 ONIVA01G28260 ONIVA01G28280 ONIVA01G28310 ONIVA01G28350 ONIVA01G28360 ONIVA01G28380 ONIVA01G28420 ONIVA01G28450 ONIVA01G28480 ONIVA01G28510 ONIVA01G28590 ONIVA01G28610 ONIVA01G28650 ONIVA01G28660 ONIVA01G28670 ONIVA01G28680 ONIVA01G28690
ONIVA01G28710 ONIVA01G28720 ONIVA01G28730 ONIVA01G28740 ONIVA01G28750 ONIVA01G28800 ONIVA01G28820 ONIVA01G28830 ONIVA01G28870 ONIVA01G28890 ONIVA01G28950 ONIVA01G28970 ONIVA01G28980 ONIVA01G28990 ONIVA01G29020 ONIVA01G29130 ONIVA01G29220 ONIVA01G29270 ONIVA01G29290 ONIVA01G29350 ONIVA01G29360 ONIVA01G29380 ONIVA01G29420 ONIVA01G29430 ONIVA01G29440
ONIVA01G29470 ONIVA01G29490 ONIVA01G29500 ONIVA01G29540 ONIVA01G29600 ONIVA01G29610 ONIVA01G29620 ONIVA01G29690 ONIVA01G29740 ONIVA01G29750 ONIVA01G29780 ONIVA01G29790 ONIVA01G29840 ONIVA01G29850 ONIVA01G29860 ONIVA01G29870 ONIVA01G29900 ONIVA01G29910 ONIVA01G29970 ONIVA01G29980 ONIVA01G29990 ONIVA01G30010 ONIVA01G30020 ONIVA01G30030 ONIVA01G30050
ONIVA01G30070 ONIVA01G30130 ONIVA01G30160 ONIVA01G30180 ONIVA01G30210 ONIVA01G30220 ONIVA01G30270 ONIVA01G30280 ONIVA01G30290 ONIVA01G30360 ONIVA01G30400 ONIVA01G30410 ONIVA01G30440 ONIVA01G30470 ONIVA01G30490 ONIVA01G30510 ONIVA01G30520 ONIVA01G30580 ONIVA01G30740 ONIVA01G30750 ONIVA01G30790 ONIVA01G30820 ONIVA01G30840 ONIVA01G30880 ONIVA01G30890
ONIVA01G30900 ONIVA01G30910 ONIVA01G30920 ONIVA01G30930 ONIVA01G30940 ONIVA01G30960 ONIVA01G31020 ONIVA01G31070 ONIVA01G31150 ONIVA01G31230 ONIVA01G31240 ONIVA01G31250 ONIVA01G31290 ONIVA01G31330 ONIVA01G31340 ONIVA01G31360 ONIVA01G31490 ONIVA01G31500 ONIVA01G31510 ONIVA01G31530 ONIVA01G31620 ONIVA01G31760 ONIVA01G31840 ONIVA01G31900 ONIVA01G31910
ONIVA01G32030 ONIVA01G32130 ONIVA01G32200 ONIVA01G32220 ONIVA01G32240 ONIVA01G32250 ONIVA01G32270 ONIVA01G32420 ONIVA01G32490 ONIVA01G32540 ONIVA01G32580 ONIVA01G32610 ONIVA01G32660 ONIVA01G32680 ONIVA01G32690 ONIVA01G32790 ONIVA01G32840 ONIVA01G32870 ONIVA01G32900 ONIVA01G32910 ONIVA01G32930 ONIVA01G32940 ONIVA01G32950 ONIVA01G33020 ONIVA01G33030
ONIVA01G33050 ONIVA01G33110 ONIVA01G33140 ONIVA01G33150 ONIVA01G33180 ONIVA01G33270 ONIVA01G33330 ONIVA01G33340 ONIVA01G33360 ONIVA01G33370 ONIVA01G33380 ONIVA01G33490 ONIVA01G33500 ONIVA01G33510 ONIVA01G33520 ONIVA01G33530 ONIVA01G33560 ONIVA01G33610 ONIVA01G33630 ONIVA01G33650 ONIVA01G33660 ONIVA01G33670 ONIVA01G33700 ONIVA01G33720 ONIVA01G33730
ONIVA01G33800 ONIVA01G33810 ONIVA01G33830 ONIVA01G33840 ONIVA01G33890 ONIVA01G33910 ONIVA01G34010 ONIVA01G34060 ONIVA01G34070 ONIVA01G34080 ONIVA01G34090 ONIVA01G34120 ONIVA01G34140 ONIVA01G34160 ONIVA01G34170 ONIVA01G34200 ONIVA01G34220 ONIVA01G34230 ONIVA01G34270 ONIVA01G34300 ONIVA01G34330 ONIVA01G34360 ONIVA01G34370 ONIVA01G34390 ONIVA01G34420
ONIVA01G34450 ONIVA01G34510 ONIVA01G34530 ONIVA01G34560 ONIVA01G34570 ONIVA01G34590 ONIVA01G34690 ONIVA01G34700 ONIVA01G34720 ONIVA01G34770 ONIVA01G34780 ONIVA01G34790 ONIVA01G34800 ONIVA01G34820 ONIVA01G34850 ONIVA01G34860 ONIVA01G34870 ONIVA01G34880 ONIVA01G34990 ONIVA01G35040 ONIVA01G35100 ONIVA01G35190 ONIVA01G35250 ONIVA01G35310 ONIVA01G35320
ONIVA01G35330 ONIVA01G35340 ONIVA01G35370 ONIVA01G35380 ONIVA01G35400 ONIVA01G35430 ONIVA01G35460 ONIVA01G35480 ONIVA01G35490 ONIVA01G35540 ONIVA01G35550 ONIVA01G35560 ONIVA01G35570 ONIVA01G35580 ONIVA01G35600 ONIVA01G35620 ONIVA01G35640 ONIVA01G35660 ONIVA01G35670 ONIVA01G35680 ONIVA01G35700 ONIVA01G35720 ONIVA01G35780 ONIVA01G35790 ONIVA01G35840
ONIVA01G35860 ONIVA01G35910 ONIVA01G35920 ONIVA01G36000 ONIVA01G36010 ONIVA01G36110 ONIVA01G36180 ONIVA01G36210 ONIVA01G36220 ONIVA01G36230 ONIVA01G36250 ONIVA01G36320 ONIVA01G36350 ONIVA01G36370 ONIVA01G36380 ONIVA01G36400 ONIVA01G36420 ONIVA01G36470 ONIVA01G36490 ONIVA01G36520 ONIVA01G36540 ONIVA01G36550 ONIVA01G36580 ONIVA01G36630 ONIVA01G36730
ONIVA01G36740 ONIVA01G36750 ONIVA01G36760 ONIVA01G36790 ONIVA01G36810 ONIVA01G36850 ONIVA01G36860 ONIVA01G36930 ONIVA01G36940 ONIVA01G36950 ONIVA01G36990 ONIVA01G37000 ONIVA01G37020 ONIVA01G37060 ONIVA01G37080 ONIVA01G37090 ONIVA01G37100 ONIVA01G37120 ONIVA01G37130 ONIVA01G37140 ONIVA01G37160 ONIVA01G37180 ONIVA01G37230 ONIVA01G37300 ONIVA01G37310
ONIVA01G37340 ONIVA01G37350 ONIVA01G37360 ONIVA01G37370 ONIVA01G37400 ONIVA01G37470 ONIVA01G37520 ONIVA01G37530 ONIVA01G37550 ONIVA01G37560 ONIVA01G37570 ONIVA01G37580 ONIVA01G37610 ONIVA01G37620 ONIVA01G37630 ONIVA01G37640 ONIVA01G37670 ONIVA01G37680 ONIVA01G37740 ONIVA01G37750 ONIVA01G37770 ONIVA01G37820 ONIVA01G37830 ONIVA01G37850 ONIVA01G37880
ONIVA01G37900 ONIVA01G37910 ONIVA01G37940 ONIVA01G37960 ONIVA01G38000 ONIVA01G38030 ONIVA01G38050 ONIVA01G38060 ONIVA01G38120 ONIVA01G38140 ONIVA01G38160 ONIVA01G38170 ONIVA01G38180 ONIVA01G38210 ONIVA01G38230 ONIVA01G38250 ONIVA01G38270 ONIVA01G38370 ONIVA01G38380 ONIVA01G38430 ONIVA01G38490 ONIVA01G38500 ONIVA01G38550 ONIVA01G38570 ONIVA01G38650
ONIVA01G38670 ONIVA01G38710 ONIVA01G38740 ONIVA01G38750 ONIVA01G38770 ONIVA01G38830 ONIVA01G38850 ONIVA01G38890 ONIVA01G38910 ONIVA01G38940 ONIVA01G38990 ONIVA01G39000 ONIVA01G39010 ONIVA01G39100 ONIVA01G39130 ONIVA01G39140 ONIVA01G39150 ONIVA01G39280 ONIVA01G39290 ONIVA01G39320 ONIVA01G39340 ONIVA01G39460 ONIVA01G39470 ONIVA01G39560 ONIVA01G39600
ONIVA01G39630 ONIVA01G39650 ONIVA01G39690 ONIVA01G39720 ONIVA01G39740 ONIVA01G39750 ONIVA01G39760 ONIVA01G39780 ONIVA01G39800 ONIVA01G39900 ONIVA01G39910 ONIVA01G39940 ONIVA01G39960 ONIVA01G39970 ONIVA01G39990 ONIVA01G40000 ONIVA01G40040 ONIVA01G40050 ONIVA01G40090 ONIVA01G40100 ONIVA01G40110 ONIVA01G40120 ONIVA01G40160 ONIVA01G40270 ONIVA01G40280
ONIVA01G40290 ONIVA01G40320 ONIVA01G40360 ONIVA01G40380 ONIVA01G40410 ONIVA01G40420 ONIVA01G40470 ONIVA01G40480 ONIVA01G40550 ONIVA01G40570 ONIVA01G40600 ONIVA01G40620 ONIVA01G40660 ONIVA01G40680 ONIVA01G40690 ONIVA01G40780 ONIVA01G40790 ONIVA01G40810 ONIVA01G40900 ONIVA01G40970 ONIVA01G40990 ONIVA01G41050 ONIVA01G41060 ONIVA01G41070 ONIVA01G41140
ONIVA01G41150 ONIVA01G41260 ONIVA01G41270 ONIVA01G41280 ONIVA01G41290 ONIVA01G41330 ONIVA01G41340 ONIVA01G41370 ONIVA01G41390 ONIVA01G41400 ONIVA01G41410 ONIVA01G41430 ONIVA01G41440 ONIVA01G41500 ONIVA01G41540 ONIVA01G41590 ONIVA01G41610 ONIVA01G41620 ONIVA01G41630 ONIVA01G41660 ONIVA01G41680 ONIVA01G41700 ONIVA01G41780 ONIVA01G41800 ONIVA01G41830
ONIVA01G41840 ONIVA01G41850 ONIVA01G41910 ONIVA01G42030 ONIVA01G42050 ONIVA01G42080 ONIVA01G42090 ONIVA01G42110 ONIVA01G42120 ONIVA01G42130 ONIVA01G42140 ONIVA01G42150 ONIVA01G42160 ONIVA01G42230 ONIVA01G42240 ONIVA01G42260 ONIVA01G42290 ONIVA01G42300 ONIVA01G42360 ONIVA01G42370 ONIVA01G42380 ONIVA01G42420 ONIVA01G42440 ONIVA01G42620 ONIVA01G42640
ONIVA01G42650 ONIVA01G42670 ONIVA01G42700 ONIVA01G42720 ONIVA01G42750 ONIVA01G42770 ONIVA01G42800 ONIVA01G42810 ONIVA01G42850 ONIVA01G42860 ONIVA01G42900 ONIVA01G42930 ONIVA01G42950 ONIVA01G42990 ONIVA01G43040 ONIVA01G43110 ONIVA01G43120 ONIVA01G43160 ONIVA01G43170 ONIVA01G43190 ONIVA01G43200 ONIVA01G43210 ONIVA01G43250 ONIVA01G43260 ONIVA01G43270
ONIVA01G43310 ONIVA01G43340 ONIVA01G43360 ONIVA01G43380 ONIVA01G43470 ONIVA01G43480 ONIVA01G43510 ONIVA01G43520 ONIVA01G43570 ONIVA01G43580 ONIVA01G43680 ONIVA01G43690 ONIVA01G43700 ONIVA01G43720 ONIVA01G43750 ONIVA01G43760 ONIVA01G43770 ONIVA01G43780 ONIVA01G43790 ONIVA01G43800 ONIVA01G43830 ONIVA01G43840 ONIVA01G43850 ONIVA01G43860 ONIVA01G43920
ONIVA01G43940 ONIVA01G43980 ONIVA01G44080 ONIVA01G44140 ONIVA01G44170 ONIVA01G44180 ONIVA01G44190 ONIVA01G44220 ONIVA01G44310 ONIVA01G44380 ONIVA01G44390 ONIVA01G44400 ONIVA01G44410 ONIVA01G44480 ONIVA01G44490 ONIVA01G44510 ONIVA01G44550 ONIVA01G44560 ONIVA01G44580 ONIVA01G44590 ONIVA01G44600 ONIVA01G44650 ONIVA01G44680 ONIVA01G44690 ONIVA01G44710
ONIVA01G44740 ONIVA01G44770 ONIVA01G44790 ONIVA01G44810 ONIVA01G44820 ONIVA01G44900 ONIVA01G44950 ONIVA01G44960 ONIVA01G45020 ONIVA01G45090 ONIVA01G45110 ONIVA01G45130 ONIVA01G45180 ONIVA01G45210 ONIVA01G45260 ONIVA01G45280 ONIVA01G45290 ONIVA01G45310 ONIVA01G45340 ONIVA01G45390 ONIVA01G45400 ONIVA01G45420 ONIVA01G45430 ONIVA01G45460 ONIVA01G45480
ONIVA01G45490 ONIVA01G45510 ONIVA01G45570 ONIVA01G45640 ONIVA01G45660 ONIVA01G45700 ONIVA01G45710 ONIVA01G45720 ONIVA01G45730 ONIVA01G45750 ONIVA01G45760 ONIVA01G45780 ONIVA01G45800 ONIVA01G45820 ONIVA01G45830 ONIVA01G45860 ONIVA01G45930 ONIVA01G45960 ONIVA01G45970 ONIVA01G46000 ONIVA01G46010 ONIVA01G46050 ONIVA01G46060 ONIVA01G46090 ONIVA01G46100
ONIVA01G46120 ONIVA01G46170 ONIVA01G46190 ONIVA01G46200 ONIVA01G46220 ONIVA01G46240 ONIVA01G46300 ONIVA01G46320 ONIVA01G46330 ONIVA01G46340 ONIVA01G46350 ONIVA01G46360 ONIVA01G46370 ONIVA01G46380 ONIVA01G46450 ONIVA01G46510 ONIVA01G46530 ONIVA01G46540 ONIVA01G46550 ONIVA01G46610 ONIVA01G46630 ONIVA01G46680 ONIVA01G46770 ONIVA01G46780 ONIVA01G46790
ONIVA01G46810 ONIVA01G46820 ONIVA01G46830 ONIVA01G46840 ONIVA01G46860 ONIVA01G46930 ONIVA01G46960 ONIVA01G46980 ONIVA01G47010 ONIVA01G47030 ONIVA01G47050 ONIVA01G47060 ONIVA01G47070 ONIVA01G47080 ONIVA01G47100 ONIVA01G47160 ONIVA01G47200 ONIVA01G47240 ONIVA01G47250 ONIVA01G47260 ONIVA01G47280 ONIVA01G47310 ONIVA01G47320 ONIVA01G47330 ONIVA01G47350
ONIVA01G47370 ONIVA01G47390 ONIVA01G47420 ONIVA01G47450 ONIVA01G47470 ONIVA01G47490 ONIVA01G47540 ONIVA01G47570 ONIVA01G47590 ONIVA01G47620 ONIVA01G47630 ONIVA01G47680 ONIVA01G47730 ONIVA01G47750 ONIVA01G47800 ONIVA01G47810 ONIVA01G47830 ONIVA01G47850 ONIVA01G47860 ONIVA01G47930 ONIVA01G47940 ONIVA01G47950 ONIVA01G48000 ONIVA01G48040 ONIVA01G48060
ONIVA01G48130 ONIVA01G48140 ONIVA01G48160 ONIVA01G48180 ONIVA01G48210 ONIVA01G48230 ONIVA01G48310 ONIVA01G48320 ONIVA01G48330 ONIVA01G48360 ONIVA01G48380 ONIVA01G48390 ONIVA01G48430 ONIVA01G48450 ONIVA01G48470 ONIVA01G48500 ONIVA01G48510 ONIVA01G48540 ONIVA01G48550 ONIVA01G48600 ONIVA01G48640 ONIVA01G48660 ONIVA01G48670 ONIVA01G48700 ONIVA01G48710
ONIVA01G48740 ONIVA01G48750 ONIVA01G48770 ONIVA01G48800 ONIVA01G48820 ONIVA01G48840 ONIVA01G48870 ONIVA01G48890 ONIVA01G48900 ONIVA01G48950 ONIVA01G48960 ONIVA01G49010 ONIVA01G49030 ONIVA01G49070 ONIVA01G49110 ONIVA01G49130 ONIVA01G49200 ONIVA01G49250 ONIVA01G49290 ONIVA01G49320 ONIVA01G49340 ONIVA01G49350 ONIVA01G49400 ONIVA01G49450 ONIVA01G49470
